# Vesicle trafficking > anterograde trafficking > Coat protein II (COPII) coatomer machinery > coat protein recruiting > Sar1-GTPase-regulating protein (Sec16)

Organism: Spirodela polyrhiza
Source: MapMan bin assignment (MapMan store resource 545)

Genes assigned to this bin (1):
- spipo17g0022200

Identifier: 22.1.1.2.3
Parent bin: Vesicle trafficking > anterograde trafficking > Coat protein II (COPII) coatomer machinery > coat protein recruiting
